NADH dehydrogenase in Desulfurococcus amylolyticus 1221n

Genome GCF_000020905.1 (Crenarchaeota); 5 of 15 orthologous groups present.

- NuoB, NADH:ubiquinone oxidoreductase 20 kD subunit (chain B) or related Fe-S oxidoreductase (COG0377; EC 7.1.1.2): DKAM_RS04535 (WP_012608622.1, 337 aa)
  a ubiquinone + NADH + 5 H(+)(in) = a ubiquinol + NAD(+) + 4 H(+)(out)
- NuoD, NADH:ubiquinone oxidoreductase 49 kD subunit (chain D) (COG0649; EC 7.1.1.2): DKAM_RS04530 (WP_012608621.1, 373 aa)
  a ubiquinone + NADH + 5 H(+)(in) = a ubiquinol + NAD(+) + 4 H(+)(out)
- NuoC, NADH:ubiquinone oxidoreductase 27 kD subunit (chain C) (COG0852; EC 7.1.1.2): DKAM_RS01980 (WP_048058787.1, 149 aa), DKAM_RS04535 (WP_012608622.1, 337 aa)
  a ubiquinone + NADH + 5 H(+)(in) = a ubiquinol + NAD(+) + 4 H(+)(out)
- NuoH, NADH:ubiquinone oxidoreductase subunit 1 (chain H) (COG1005; EC 7.1.1.2): DKAM_RS01925 (WP_012608075.1, 331 aa), DKAM_RS04485 (WP_012608612.1, 325 aa)
  a ubiquinone + NADH + 5 H(+)(in) = a ubiquinol + NAD(+) + 4 H(+)(out)
- NuoI, Formate hydrogenlyase subunit 6/NADH:ubiquinone oxidoreductase 23 kD subunit (chain I) (COG1143; EC 7.1.1.2): DKAM_RS01970 (WP_012608084.1, 133 aa), DKAM_RS04525 (WP_012608620.1, 158 aa), DKAM_RS04890 (WP_012608689.1, 171 aa)
  a ubiquinone + NADH + 5 H(+)(in) = a ubiquinol + NAD(+) + 4 H(+)(out)
Not found in this genome: NuoK (COG0713), NuoA (COG0838), NuoJ (COG0839), NuoN (COG1007), NuoM (COG1008), NuoL (COG1009), NuoG (COG1034), NuoF (COG1894), NuoE (COG1905), NDUFA12 (COG3761)
